Organism: Cardamine hirsuta
Source: MapMan bin assignment (PLAZA 5.0)

Genes assigned to this bin (3):
- CARHR027790
- CARHR147880
- CARHR100970

MapMan bin: RNA biosynthesis > transcriptional regulation > B3  transcription factor superfamily > transcription factor (LAV-ABI3)
Identifier: 15.5.5.5
Parent bin: RNA biosynthesis > transcriptional regulation > B3  transcription factor superfamily
